Guanine degradation in Pseudomonas kairouanensis

Class: Purine metabolism. Proteins placed by automatic annotation (unreviewed entries).

Sub-pathway: xanthine from guanine
Step 1 of 1: guanine deaminase (EC 3.5.4.3). Genes: guaD (DYL59_07285, A0A4Z0AXY0)
  guanine + H2O + H(+) = xanthine + NH4(+) [RHEA:14665]
